A KEGG organism pathway
Organism: Thermodesulfobacterium geofontis (Prokaryotes > Bacteria > Thermodesulfobacteriota > Thermodesulfobacterium)
The steps and any description are KEGG's general ones. This genome's genes are matched to them by orthology.

## Reactions
L-Glutamate => L-Glutamyl 5-phosphate. ATP + L-Glutamate <=> ADP + L-Glutamyl 5-phosphate (R00239, EC 2.7.2.11). Catalysed by glutamate 5-kinase: TOPB45_0432.
L-Glutamyl 5-phosphate => L-Glutamate 5-semialdehyde. L-Glutamate 5-semialdehyde + Orthophosphate + NADP+ <=> L-Glutamyl 5-phosphate + NADPH + H+ (R03313, EC 1.2.1.41). Catalysed by glutamate-5-semialdehyde dehydrogenase: TOPB45_0425.

The pathway described above: Carbapenem biosynthesis - Thermodesulfobacterium geofontis
KEGG pathway top00332
Class: Metabolism > Biosynthesis of other secondary metabolites

Carbapenems are broad-spectrum beta-lactam antibiotics, which are often considered as the antibiotics of last resort. A naturally occurring carbapenem, thienamycin, was first discovered in Streptomyces cattleya. This diagram shows how a simple carbapenem, carbapenem-3-carboxylate, is synthesized from malonyl-CoA and pyrroline-5-carboxylate. For structurally complex carbapenems, such as thienamycin, olivanic acid, epi-thienamycin and carbapenems of the OA-6129 group, uncertainty remains about the mechanism and timing for the inversion of the C-5 carbapenam bridgehead, the desaturation of the C-2/C-3 bond and the attachment of the C-2 and C-6 side chains.
